# Other glycan degradation - Rossellomorea sp. y25
KEGG pathway ross00511
Organism: Rossellomorea sp. y25 (Prokaryotes > Bacteria > Bacilli > Rossellomorea)
The steps and any description are KEGG's general ones. This genome's genes are matched to them by orthology.
Class: Metabolism > Glycan biosynthesis and metabolism

[Genes]
V2W31_21570: alpha-mannosidase [K01191; EC 3.2.1.24]
V2W31_21580: alpha-mannosidase [K01191; EC 3.2.1.24]
V2W31_02645: glycoside hydrolase family 30 protein [K01201; EC 3.2.1.45]
